Acylcarnitine 6-Methylpentadecanoylcarnitine (SMP0123639, PW125095)

Organism: Homo sapiens
Category: Metabolic

Description:
6-Methylpentadecanoylcarnitine is an acylcarnitine. The general role of acylcarnitines is to transport acyl-groups, organic acids and fatty acids, from the cytoplasm into the mitochondria so that they can be broken down to produce energy. As part of this process, 6-methylpentadecanoic acid is first transported into the cell via the long-chain fatty acid transport protein 1 (FATP1). Once inside the cell it undergoes a reaction to form an acyl-CoA derivative called 6-methylpentadecanoyl-CoA. This reaction is facilitated by the long-chain fatty-acid CoA ligase 1 protein, which adds a CoA moiety to appropriate acyl groups. Many acyl-CoA groups will then further react with other zwitterionic compounds such as carnitine (to form acylcarnitines) and amino acids (to form acyl amides). The carnitine needed to form acylcarnitines inside the cell is transported into the cell by the organic cation/carnitine transporter 2. In forming an acylcarnitine derivative, 6-methylpentadecanoyl-CoA reacts with L-carnitine to form 6-methylpentadecanoylcarnitine. This reaction is catalyzed by carnitine O-palmitoyltransferase. This enzyme resides in the mitochondrial outer membrane. While this reaction takes place, the 6-methylpentadecanoylcarnitine is moved into the mitochondrial intermembrane space. Following the reaction, the newly synthesized acylcarnitine is transported into the mitochondrial matrix by a mitochondrial carnitine/acylcarnitine carrier protein found in the mitochondrial inner membrane. Once in the matrix, 6-methylpentadecanoylcarnitine can react with the carnitine O-palmitoyltransferase 2 enzyme found in the mitochondrial inner membrane to once again form 6-methylpentadecanoyl-CoA and L-carnitine. 6-Methylpentadecanoyl-CoA then enters into the mitochondrial beta-oxidation pathway to form aceytl-CoA. Acetyl-CoA can go on to enter the TCA cycle, or it can react with L-carnitine to form L-acetylcarnitine in a reaction catalyzed by Carnitine O-acetyltransferase. This reaction can occur in both directions, and L-acetylcarnitine and CoA can react to form acetyl-CoA and L-carnitine in certain circumstances. Finally, acetyl-CoA in the cytosol can be catalyzed by acetyl-CoA carboxylase 1 to form malonyl-CoA, which inhibits the action of carnitine O-palmitoyltransferase 1, thereby preventing 6-methylpentadecanoylcarnitine from forming and thereby preventing it from being transported into the mitochondria.

Reactions among these elements:
1. Malonyl-CoA => Acetyl-CoA + Carbon dioxide; catalyst: Malonyl-CoA decarboxylase, mitochondrial (MLYCD)
2. Acetyl-CoA + L-Carnitine <=> L-Acetylcarnitine + Coenzyme A; catalyst: Carnitine O-acetyltransferase (CRAT)
3. L-Acetylcarnitine + L-Carnitine => Acetyl-CoA + Coenzyme A; catalyst: Carnitine O-acetyltransferase (CRAT)
4. Acetyl-CoA => Malonyl-CoA; catalyst: Acetyl-CoA carboxylase 1 (ACACA)

Proteins:
Carnitine O-palmitoyltransferase 1, liver isoform (CPT1A, P50416); Long-chain fatty acid transport protein 1 (SLC27A1, Q6PCB7); Mitochondrial carnitine/acylcarnitine carrier protein (SLC25A20, O43772); Long-chain-fatty-acid--CoA ligase 1 (ACSL1, P33121); Acetyl-CoA carboxylase 1 (ACACA, Q13085); Malonyl-CoA decarboxylase, mitochondrial (MLYCD, O95822); Carnitine O-palmitoyltransferase 2, mitochondrial (CPT2, P23786); Carnitine O-acetyltransferase (CRAT, P43155); Transporter

Genes in the diagram:
SLC22A5

Compounds and other labels in the diagram:
Acetyl-CoA; Adenosine monophosphate; Adenosine triphosphate; Biotin; Carbon dioxide; Coenzyme A; Fatty Acids; L-Acetylcarnitine; L-Carnitine; Magnesium; Malonyl-CoA; Manganese; Pyrophosphate

References:
PMID 1607358, PMID 8584017, PMID 14702039, PMID 12189492, PMID 7892212